Organism: Acidithiobacillus caldus SM-1. Proteins placed by automatic annotation (unreviewed entries).

Member: S-methyl-5'-thioinosine phosphorylase (EC 2.4.2.44). Genes: Atc_2490 (F9ZRG9)
  S-methyl-5'-thioinosine + phosphate = 5-(methylsulfanyl)-alpha-D-ribose 1-phosphate + hypoxanthine [RHEA:30643]

Pathway: purine nucleoside salvage (purine metabolism) in Acidithiobacillus caldus SM-1.
